Glycine, serine and threonine metabolism in Pseudomonas chlororaphis
Subsystem of Pseudomonas chlororaphis (jmcamza/biotech-strains-gems), a genome-scale metabolic model of Pseudomonas chlororaphis. It holds 3 reactions and 6 genes.
The model file names no subsystems; reactions are grouped by the subsystem or pathway that their identifiers have in BiGG, VMH, KEGG or MetaCyc, so a group may be only a fragment of its pathway.

- Betaine aldehyde + H2O + NAD+ → Glycine betaine + 2 H+ + NADH in the cytosol. Betaine-aldehyde dehydrogenase (EC 1.2.1.8), encoded by WP_016704222.1 or WP_038632641.1 or WP_038634723.1.
- Hydrogen sulfide + L-Serine → L-Cysteine + H2O in the cytosol. L-cysteine (EC 4.2.1.22), encoded by WP_038631065.1.
- L-Serine → H+ + Pyruvate + Ammonia in the cytosol. SER AL (EC 4.3.1.19), encoded by WP_038636019.1 or WP_080710538.1.